Pathway: Homologous recombination - Echinococcus granulosus (hydatid tapeworm)
KEGG pathway egl03440
Organism: Echinococcus granulosus (hydatid tapeworm) (Eukaryotes > Animals > other Protostomes > Flatworms)
Genes are placed on KEGG's reference pathway by orthology. The organism may not use every step.
Only part of this genome's gene assignments is listed here.
Class: Genetic Information Processing > Replication and repair

## Interactions and regulation (reference wiring, genes placed by orthology)
* Key: -> activation, -| inhibition, => induced expression, =| repressed expression, --- binding, -+- dissociation, ..> indirect effect, -/- lost interaction, ... state change.
* EGR_02132 [BRIP1] --- EGR_00528 [TOPBP1]

## Genes
* EGR_08324: Cell division control protein [K02087; EC 2.7.11.22, 2.7.11.23]
* EGR_10782: Cell division control protein [K02087; EC 2.7.11.22, 2.7.11.23]
* EGR_05513: DNA replication licensing factor mcm5 [K02209; EC 5.6.2.3]
* EGR_07767: DNA replication licensing factor mcm7-A [K02210; EC 5.6.2.3]
* EGR_08992: DNA replication licensing factor mcm4-A [K02212; EC 5.6.2.3]
* EGR_00175: DNA polymerase delta catalytic subunit [K02327; EC 2.7.7.7]
* EGR_07321: DNA polymerase delta subunit 2 [K02328]
* EGR_03077: DNA replication licensing factor mcm2 [K02540; EC 5.6.2.3]
* EGR_01562: DNA replication licensing factor MCM3 [K02541; EC 5.6.2.3]
* EGR_02084: DNA replication licensing factor MCM6 [K02542; EC 5.6.2.3]
* EGR_00851: Cell cycle checkpoint protein RAD1 [K02830; EC 3.1.11.2]
* EGR_05560: hypothetical protein [K03111]
* EGR_04476: DNA topoisomerase 3-beta-1 [K03165; EC 5.6.2.1]
* EGR_05700: DNA topoisomerase 3-alpha [K03165; EC 5.6.2.1]
* EGR_07517: DNA repair protein RAD51 [K04482]
* EGR_01160: Serine-protein kinase ATM [K04728; EC 2.7.11.1]
* EGR_04800: Serine/threonine-protein kinase atr [K06640; EC 2.7.11.1]
* EGR_00376: Serine/threonine-protein kinase [K06641; EC 2.7.11.1]
* EGR_03596: cell cycle checkpoint protein [K06662]
* EGR_04444: replication factor A1 [K07466]
* EGR_05501: DNA mismatch repair protein MLH1 [K08734]
* EGR_01292: DNA mismatch repair protein MSH6 [K08737]
* EGR_08451: crossover junction endonuclease MUS81 [K08991; EC 3.1.22.-]
* EGR_05250: Ubiquitin-conjugating enzyme E2 N [K10580; EC 2.3.2.23]
* EGR_05978: BRCA1-associated RING domain protein [K10683]
* EGR_03334: ubiquitin-conjugating enzyme E2 variant [K10704]
* EGR_00528: topoisomerase (DNA) II binding protein 1 [K10728]
* EGR_00889: ATP-dependent DNA helicase Q4 [K10730; EC 5.6.2.4]
* EGR_04597: replication factor A2 [K10739]
* EGR_06454: replication factor A3 [K10740]
* EGR_06086: exonuclease 1 [K10746; EC 3.1.-.-]
* EGR_07425: Double-strand break repair protein MRE11A [K10865]
* EGR_06673: nibrin [K10867]
* EGR_01385: RAD51-like protein 2 [K10870]
* EGR_07956: DNA repair and recombination protein RAD54B [K10877; EC 5.6.2.-]
* EGR_03821: 26 proteasome complex subunit DSS1 [K10881]
* EGR_04934: RecQ-mediated genome instability protein 1 [K10990]
* EGR_01432: Cell cycle checkpoint control protein RAD9A [K10994; EC 3.1.11.2]
* EGR_01954: Regulator of telomere elongation helicase [K11136; EC 5.6.2.3]
* EGR_01052: Histone H2A [K11251]
* EGR_03046: Histone H2A [K11251]
* EGR_04689: Core histone macro-H2A.1 [K11251]
* EGR_05381: Histone H2A [K11251]
* EGR_06625: Late histone H2A.L3 [K11251]
* EGR_06849: Histone H2A.V [K11251]
* EGR_08588: Histone H2A [K11251]
* EGR_10387: Histone H2A [K11251]
* EGR_10389: Histone H2A [K11251]
* EGR_10652: Histone H2A, embryonic [K11251]
* EGR_10658: Histone H2A type 2-B [K11251]
* EGR_10878: Histone H2A [K11251]
* EGR_11079: Histone H2A [K11251]
* EGR_11172: Histone H2A [K11251]
* EGR_05046: Sister chromatid cohesion protein PDS5 B [K11267]
* EGR_00455: Histone H1.2 [K11275]
* EGR_04716: Histone H1.4 [K11275]
* EGR_07797: Histone H1, gonadal [K11275]
* EGR_00173: putative NADH dehydrogenase [ubiquinone] 1 alpha subcomplex subunit [K11864; EC 3.4.19.-]
* EGR_00203: ATP-dependent DNA helicase PIF1 [K15255; EC 5.6.2.3]
* EGR_02581: holliday junction resolvase GEN1/YEN1 [K15338; EC 3.1.-.-]
* EGR_02132: Fanconi anemia group J protein [K15362; EC 5.6.2.3]
* EGR_06758: RecQ-mediated genome instability protein 2 [K15365]
* EGR_00864: Fidgetin-like protein [K22766; EC 5.6.2.-]
